A KEGG organism pathway
Organism: Suicoccus acidiformans (Prokaryotes > Bacteria > Bacilli > Suicoccus)
The steps and any description are KEGG's general ones. This genome's genes are matched to them by orthology.

[Reactions]
  UDP-glucose <=> UDP-glucuronate. UDP-glucose + H2O + 2 NAD+ <=> UDP-glucuronate + 2 NADH + 2 H+ (R00286, EC 1.1.1.22). Catalysed by UDPglucose 6-dehydrogenase: CL176_00960.
  beta-D-Glucuronoside => D-Glucuronate. H2O + beta-D-Glucuronoside <=> D-Glucuronate + Alcohol (R01478, EC 3.2.1.31). Catalysed by beta-glucuronidase: CL176_01925.
  Xylitol <=> D-Xylulose. Xylitol + NAD+ <=> D-Xylulose + NADH + H+ (R01896, EC 1.1.1.14). Catalysed by L-iditol 2-dehydrogenase: CL176_02465.
  D-Glucose 1-phosphate => UDP-glucose. UTP + D-Glucose 1-phosphate <=> Diphosphate + UDP-glucose (R00289, EC 2.7.7.9). Catalysed by UTP--glucose-1-phosphate uridylyltransferase: galU (CL176_04750), CL176_04755.
  D-Mannonate <=> 2-Dehydro-3-deoxy-D-gluconate. D-Mannonate <=> 2-Dehydro-3-deoxy-D-gluconate + H2O (R05606, EC 4.2.1.8). Catalysed by mannonate dehydratase: uxuA (CL176_01945).
  3-Dehydro-L-gulonate => 3-Dehydro-L-gulonate 6-phosphate. 3-Dehydro-L-gulonate + ATP <=> 3-Dehydro-L-gulonate 6-phosphate + ADP (R07127, EC 2.7.1.53). Catalysed by L-xylulokinase: CL176_02320.
  3-Dehydro-L-gulonate 6-phosphate => L-Xylulose 5-phosphate. 3-Dehydro-L-gulonate 6-phosphate + H+ <=> L-Xylulose 5-phosphate + CO2 (R07125, EC 4.1.1.85). Catalysed by 3-dehydro-L-gulonate-6-phosphate decarboxylase: ulaD (CL176_01910), ulaD (CL176_02000).
  L-Xylulose <=> L-Xylulose 5-phosphate. ATP + L-Xylulose <=> ADP + L-Xylulose 5-phosphate (R01901, EC 2.7.1.53). Catalysed by L-xylulokinase: CL176_02320.
  D-Ribulose 5-phosphate <=> D-Xylulose 5-phosphate (R01529, EC 5.1.3.1). Catalysed by ribulose-phosphate 3-epimerase: CL176_06050.
  L-Ribulose 5-phosphate <=> L-Xylulose 5-phosphate (R03244, EC 5.1.3.22). Catalysed by L-ribulose-5-phosphate 3-epimerase: CL176_02005.
  L-Ribulose 5-phosphate <=> D-Xylulose 5-phosphate (R05850, EC 5.1.3.4). Catalysed by L-ribulose-5-phosphate 4-epimerase: araD (CL176_02010).

Name of this pathway: Pentose and glucuronate interconversions - Suicoccus acidiformans
KEGG pathway abae00040
Class: Metabolism > Carbohydrate metabolism
